Gut microbiome atlas model msp_1329: Starch and sucrose metabolism
Organism: Veillonella tobetsuensis (metagenomic species pangenome msp_1329)
11 reactions.
The model file names no subsystems; reactions are grouped by the subsystem or pathway that their identifiers have in BiGG, VMH, KEGG or MetaCyc, so a group may be only a fragment of its pathway.

1. beta-D-Glucoside glucohydrolase (rxn00020), EC 3.2.1.21
   H2O + CELB => 2 beta-D-Glucose  (cytosol)

2. 1,4-beta-D-Glucan glucohydrolase (rxn00222), EC 3.2.1.74, 3.2.1.21
   H2O + CELB => 2 D-Glucose  (cytosol)

3. Amylomaltase (maltotriose) (rxn08126), EC 2.4.1.25
   Maltose + Amylotriose <=> D-Glucose + Maltotetraose  (cytosol)

4. Amylomaltase (maltotetraose) (rxn08127), EC 2.4.1.25
   Maltose + Maltotetraose <=> D-Glucose + Maltopentaose  (cytosol)

5. Amylomaltase (maltopentaose) (rxn08128), EC 2.4.1.25
   Maltose + Maltopentaose <=> D-Glucose + Maltohexaose  (cytosol)

6. UDP-D-glucuronate carboxy-lyase (rxn01007), EC 4.1.1.35
   H+ + UDPglucuronate <=> CO2 + UDP-xylose  (cytosol)

7. UDPglucuronate 4-epimerase (rxn01008), EC 5.1.3.6
   UDPglucuronate <=> UDPgalacturonate  (cytosol)

8. 1,4-alpha-D-Glucan:orthophosphate alpha-D-glucosyltransferase (rxn06096), EC 2.4.1.1
   Phosphate + H+ + Starch <=> Glucose-1-phosphate + Amylose  (cytosol)

9. ATP:alpha-D-glucose-1-phosphate adenyltransferase (rxn00695), EC 2.7.7.27
   ATP + Glucose-1-phosphate <=> PPi + ADPglucose  (cytosol)

10. D-Glucoside glucohydrolase (rxn06403), EC 3.2.1.21
   H2O + D-Glucoside => D-Glucose + ROH  (cytosol)

11. Protein-N(pai)-phosphohistidine:sugar N(pai)-phosphotransferase (rxn06592), EC 2.7.1.69
   H+ + Maltose + Protein N-pros-phosphohistidine => maltose-6-phosphate + Protein histidine  (cytosol)